Organism: Populus trichocarpa
Source: MapMan bin assignment (PLAZA 5.0)

Genes assigned to this bin (2):
- LOC18101543 (probable serine/threonine-protein kinase PBL28)
- LOC7462621 (probable serine/threonine-protein kinase PBL28)

MapMan bin: Protein modification > phosphorylation > TKL protein kinase superfamily > RLCK-VII receptor-like protein kinase families > receptor-like protein kinase (RLCK-VIIb)
Identifier: 18.4.1.37.2
Parent bin: Protein modification > phosphorylation > TKL protein kinase superfamily > RLCK-VII receptor-like protein kinase families
